EMBL GEMs Aneurinibacillus tyrosinisolvens LL 002: Transport, extracellular
Organism: Aneurinibacillus tyrosinisolvens LL 002
51 reactions and 37 genes.
The model file names no subsystems; reactions are grouped by the subsystem or pathway that their identifiers have in BiGG, VMH, KEGG or MetaCyc, so a group may be only a fragment of its pathway.

1. 4 aminobutyrate reversible transport in via proton symport
   4-Aminobutanoate [extracellular space] + H+ [extracellular space] <-> 4-Aminobutanoate [cytosol] + H+ [cytosol]
   Genes: WP_047154648.1

2. Acetoacetate transport via proton symport
   Acetoacetate [extracellular space] + H+ [extracellular space] <-> Acetoacetate [cytosol] + H+ [cytosol]
   Genes: WP_082130037.1

3. Acetaldehyde reversible transport
   Acetaldehyde [extracellular space] <-> Acetaldehyde [cytosol]
   Genes: none (spontaneous)

4. N-acetylneuraminate proton symport
   N-Acetylneuraminate [extracellular space] + H+ [extracellular space] -> N-Acetylneuraminate [cytosol] + H+ [cytosol]
   Genes: WP_082129814.1 or WP_082129825.1

5. Alpha ketoglutaratemalate transporter
   2-Oxoglutarate [cytosol] + L-Malate [extracellular space] <-> L-Malate [cytosol] + 2-Oxoglutarate [extracellular space]
   Genes: WP_047151809.1

6. L alanine reversible transport via proton symport
   L-Alanine [extracellular space] + H+ [extracellular space] <-> L-Alanine [cytosol] + H+ [cytosol]
   Genes: WP_047154497.1 or WP_047155011.1

7. Alanine-Sodium symporter
   L-Alanine [extracellular space] + Sodium [extracellular space] -> L-Alanine [cytosol] + Sodium [cytosol]
   Genes: WP_047155011.1

8. L arganine reversible transport via proton symport
   L-Arginine [extracellular space] + H+ [extracellular space] -> L-Arginine [cytosol] + H+ [cytosol]
   Genes: WP_047153106.1 or WP_047154373.1

9. Aspartate transport via proton symport (2 H)
   L-Aspartate [extracellular space] + 2 H+ [extracellular space] -> L-Aspartate [cytosol] + 2 H+ [cytosol]
   Genes: WP_082129783.1

10. Butyrate transport via proton symport, reversible
   Butyrate (n-C4:0) [extracellular space] + H+ [extracellular space] <-> Butyrate (n-C4:0) [cytosol] + H+ [cytosol]
   Genes: WP_082130037.1

11. Benzoate transport (diffusion)
   Benzoate [extracellular space] <-> Benzoate [cytosol]
   Genes: none (spontaneous)

12. Lysine/Cadaverine antiporter
   1,5-Diaminopentane [cytosol] + H+ [extracellular space] + L-Lysine [extracellular space] -> H+ [cytosol] + L-Lysine [cytosol] + 1,5-Diaminopentane [extracellular space]

13. CO2 transporter via diffusion
   CO2 [extracellular space] <-> CO2 [cytosol]
   Genes: none (spontaneous)

14. Deoxyadenosine transport in via proton symport
   Deoxyadenosine [extracellular space] + H+ [extracellular space] -> Deoxyadenosine [cytosol] + H+ [cytosol]
   Genes: WP_082129771.1

15. Deoxycytidine transport in via proton symport
   Deoxycytidine [extracellular space] + H+ [extracellular space] -> Deoxycytidine [cytosol] + H+ [cytosol]
   Genes: WP_047153199.1

16. D lactate transport via proton symport
   H+ [extracellular space] + D-Lactate [extracellular space] <-> H+ [cytosol] + D-Lactate [cytosol]
   Genes: WP_047150389.1

17. Deoxyribose transport via ABC system
   ATP [cytosol] + H2O [cytosol] + Deoxyribose [extracellular space] -> ADP [cytosol] + H+ [cytosol] + Phosphate [cytosol] + Deoxyribose [cytosol]
   Genes: WP_047154653.1 and WP_047154654.1 and WP_047154655.1 and WP_047154656.1

18. Fumarate transport via proton symport (2 H)
   Fumarate [extracellular space] + 2 H+ [extracellular space] -> Fumarate [cytosol] + 2 H+ [cytosol]
   Genes: WP_082129783.1

19. Glyceraldehyde facilitated diffusion
   D-Glyceraldehyde [extracellular space] <-> D-Glyceraldehyde [cytosol]
   Genes: WP_047152708.1

20. Glycolate transport via proton symport, reversible
   Glycolate [extracellular space] + H+ [extracellular space] <-> Glycolate [cytosol] + H+ [cytosol]
   Genes: WP_047150389.1

21. Glycerol transport via channel
   Glycerol [cytosol] <-> Glycerol [extracellular space]
   Genes: WP_047150650.1 or WP_047152708.1

22. Glycine reversible transport via proton symport
   Glycine [extracellular space] + H+ [extracellular space] <-> Glycine [cytosol] + H+ [cytosol]
   Genes: WP_047154648.1 or WP_047155011.1

23. Guanosine transport in via proton symport
   Guanosine [extracellular space] + H+ [extracellular space] -> Guanosine [cytosol] + H+ [cytosol]
   Genes: WP_082129771.1

24. Guanine reversible transport via proton symport
   Guanine [extracellular space] + H+ [extracellular space] -> Guanine [cytosol] + H+ [cytosol]
   Genes: WP_047152444.1

25. H2O transport via diffusion
   H2O [extracellular space] <-> H2O [cytosol]
   Genes: none (spontaneous)

26. H2St
   Hydrogen sulfide [extracellular space] <-> Hydrogen sulfide [cytosol]
   Genes: none (spontaneous)

27. Hypoxanthine reversible transport via proton symport
   H+ [extracellular space] + Hypoxanthine [extracellular space] -> H+ [cytosol] + Hypoxanthine [cytosol]
   Genes: WP_047152444.1

28. L-idonate transport via proton symport, reversible, EC 3.6.3
   H+ [extracellular space] + L-Idonate [extracellular space] <-> H+ [cytosol] + L-Idonate [cytosol]

29. Indole transport via proton symport, reversible
   H+ [extracellular space] + Indole [extracellular space] <-> H+ [cytosol] + Indole [cytosol]

30. Potassium reversible transport  via proton symport
   H+ [extracellular space] + Potassium [extracellular space] -> H+ [cytosol] + Potassium [cytosol]
   Genes: WP_047154260.1 or (WP_047154260.1 and WP_047155430.1)

31. L lactate reversible transport via proton symport
   H+ [extracellular space] + L-Lactate [extracellular space] <-> H+ [cytosol] + L-Lactate [cytosol]
   Genes: WP_047150389.1

32. Malate transport via proton symport (2 H)
   2 H+ [extracellular space] + L-Malate [extracellular space] -> 2 H+ [cytosol] + L-Malate [cytosol]
   Genes: WP_082129783.1

33. Sodium proton antiporter  HNA is 11
   Sodium [cytosol] + H+ [extracellular space] -> H+ [cytosol] + Sodium [extracellular space]
   Genes: WP_047150734.1 or WP_047153852.1

34. Ammonia reversible transport
   Ammonium [extracellular space] <-> Ammonium [cytosol]
   Genes: WP_047155196.1 or WP_082130122.1 (can also be spontaneous)

35. NMN transport via NMN glycohydrolase, EC 3.2.2.14
   H2O [cytosol] + NMN [extracellular space] -> H+ [cytosol] + Nicotinamide [cytosol] + Alpha-D-Ribose 5-phosphate [cytosol]

36. O2 transport  diffusion
   O2 [extracellular space] <-> O2 [cytosol]
   Genes: none (spontaneous)

37. Phosphate reversible transport via symport
   H+ [extracellular space] + Phosphate [extracellular space] <-> H+ [cytosol] + Phosphate [cytosol]
   Genes: WP_047154232.1

38. Pantothenate reversible transport via proton symport
   H+ [extracellular space] + (R)-Pantothenate [extracellular space] <-> H+ [cytosol] + (R)-Pantothenate [cytosol]
   Genes: WP_047153036.1

39. L proline reversible transport via proton symport
   H+ [extracellular space] + L-Proline [extracellular space] <-> H+ [cytosol] + L-Proline [cytosol]
   Genes: WP_047151760.1 or WP_047151764.1 or WP_047153457.1 or WP_047153924.1 or WP_047154648.1 or WP_082129814.1

40. Na+/Proline-L symporter
   Sodium [extracellular space] + L-Proline [extracellular space] -> Sodium [cytosol] + L-Proline [cytosol]
   Genes: WP_047151760.1

41. Putrescine/ornithine antiporter
   Ornithine [cytosol] + Putrescine [extracellular space] <-> Putrescine [cytosol] + Ornithine [extracellular space]
   Genes: WP_082129669.1

42. L-serine via sodium symport
   Sodium [extracellular space] + L-Serine [extracellular space] -> Sodium [cytosol] + L-Serine [cytosol]
   Genes: WP_047155428.1

43. SO4t4 2
   2 Sodium [extracellular space] + Sulfate [extracellular space] -> 2 Sodium [cytosol] + Sulfate [cytosol]
   Genes: WP_047154499.1

44. Spermidine transport out via proton antiport
   Spermidine [cytosol] + H+ [extracellular space] -> H+ [cytosol] + Spermidine [extracellular space]
   Genes: WP_047154389.1

45. Succinate transport via proton symport (2 H)
   2 H+ [extracellular space] + Succinate [extracellular space] -> 2 H+ [cytosol] + Succinate [cytosol]
   Genes: WP_082129783.1

46. Succinate transport via proton symport
   H+ [extracellular space] + Succinate [extracellular space] <-> H+ [cytosol] + Succinate [cytosol]
   Genes: WP_082129783.1

47. Thiamine transport in via proton symport
   H+ [extracellular space] + Thiamin [extracellular space] -> H+ [cytosol] + Thiamin [cytosol]

48. L-threonine  via sodium symport
   Sodium [extracellular space] + L-Threonine [extracellular space] -> Sodium [cytosol] + L-Threonine [cytosol]
   Genes: WP_047155428.1

49. Urea transport via facilitate diffusion
   Urea [extracellular space] <-> Urea [cytosol]
   Genes: WP_047152708.1

50. Uridine transport in via proton symport
   H+ [extracellular space] + Uridine [extracellular space] -> H+ [cytosol] + Uridine [cytosol]
   Genes: WP_047153199.1 or WP_082129698.1

51. Xanthosine transport in via proton symport
   H+ [extracellular space] + Xanthosine [extracellular space] <-> H+ [cytosol] + Xanthosine [cytosol]
   Genes: WP_082129698.1 or WP_082129771.1